EMBL GEMs Nitrosovibrio tenuis Nv1: Glycine and Serine Metabolism
Organism: Nitrosovibrio tenuis Nv1
7 reactions and 10 genes.
The model file names no subsystems; reactions are grouped by the subsystem or pathway that their identifiers have in BiGG, VMH, KEGG or MetaCyc, so a group may be only a fragment of its pathway.

reaction | equation | compartment | EC | gene rule | PMID
Glycerate kinase | ATP + (R)-Glycerate → D-Glycerate 2-phosphate + ADP + H+ | cytosol | 2.7.1.31 | WP_090827826.1 | -
Phosphoglycerate dehydrogenase | 3-Phospho-D-glycerate + NAD+ → 3-Phosphohydroxypyruvate + H+ + NADH | cytosol | 1.1.1.95 | WP_090827886.1 or WP_090829058.1 | -
Phosphoserine transaminase | 3-Phosphohydroxypyruvate + L-Glutamate → 2-Oxoglutarate + O-Phospho-L-serine | cytosol | 2.6.1.52 | WP_090827888.1 | -
Phosphoserine phosphatase (L-serine) | H2O + O-Phospho-L-serine → Phosphate + L-Serine | cytosol | 3.1.3.3 | WP_090826861.1 or WP_090829445.1 | -
Glycine hydroxymethyltransferase, reversible | L-Serine + 5,6,7,8-Tetrahydrofolate ⇌ Glycine + H2O + 5,10-Methylenetetrahydrofolate | cytosol | 2.1.2.1 | WP_090829507.1 | -
Glycine C-acetyltransferase | Acetyl-CoA + Glycine ⇌ L-2-Amino-3-oxobutanoate + CoA | cytosol | 2.3.1.37 | WP_090829623.1 | -
L-serine deaminase | L-Serine → Ammonium + Pyruvate | cytosol | 4.3.1.19 | WP_090827217.1 or WP_090829050.1 | -

Genes: WP_090829507.1, WP_090829623.1, WP_090827826.1, WP_090827886.1, WP_090829058.1, WP_090827888.1, WP_090826861.1, WP_090829445.1, WP_090827217.1, WP_090829050.1